Glycine cleavage in Candidatus Accumulibacter similis

Genome GCA_013347225.1 (Betaproteobacteria); 5 of 5 orthologous groups present.

- GcvP1, Glycine cleavage system protein P (pyridoxal-binding), N-terminal domain (COG0403; EC 1.4.4.2): HT579_17965 (QKS30638.1, 967 aa)
- GcvP2, Glycine cleavage system protein P (pyridoxal-binding), C-terminal domain (COG1003; EC 1.4.4.2): HT579_17965 (QKS30638.1, 967 aa)
- GcvT, Glycine cleavage system protein T (aminomethyltransferase) (COG0404; EC 2.1.2.10): HT579_17955 (QKS30636.1, 362 aa)
- GcvH, Glycine cleavage system protein H (lipoate-binding) (COG0509): HT579_17960 (QKS30637.1, 127 aa)
- Lpd, Dihydrolipoyl dehydrogenase (COG1249; EC 1.8.1.4): HT579_08440 (QKS31573.1, 479 aa), HT579_13990 (QKS29926.1, 578 aa), HT579_14755 (QKS30073.1, 478 aa), HT579_16545 (QKS30383.1, 716 aa)
